# Lipopolysaccharide biosynthesis - Vibrio atlanticus
KEGG pathway vsp00540
Organism: Vibrio atlanticus (Prokaryotes > Bacteria > other Gammaproteobacteria > Vibrio)
Genes are placed on KEGG's reference pathway by orthology. The organism may not use every step.
Class: Metabolism > Glycan biosynthesis and metabolism

Lipopolysaccharide (LPS) is the major component of the outer membrane of Gram-negative bacteria consisting of three domains: a hydrophobic anchor called lipid A, a non-repeating core oligosaccharide (OS) and a repetitive glycan polymer called O-antigen or O-polysaccharide (O-PS). The enzymes for the biosynthesis of lipid A are well conserved among Gram-negative bacterial species. The core OS connecting lipid A with O-antigen is divided into inner and outer parts. Five core types, K-12 and R1-R4, are identified in Escherichia coli, with the common inner part composed of Kdo (ketodeoxyoctulosonic acid) and Hep (heptose) residues and the outer part made of various sugar residues. O-antigen is the most variable part used for serotyping of pathogenic Escherichia coli, where about 170 types are known. All three domains are involved in toxicity, pathogenicity, antimicrobial resistance and other activities.

KDO2-lipid A biosynthesis, Raetz pathway, LpxL-LpxM type (module M00060, complete in this genome):
(1) UDP-N-acetyl-alpha-D-glucosamine => UDP-3-O-(3-hydroxytetradecanoyl)-N-acetylglucosamine. (3R)-3-Hydroxytetradecanoyl-[acyl-carrier protein] + UDP-N-acetyl-alpha-D-glucosamine <=> Acyl-carrier protein + UDP-3-O-(3-hydroxytetradecanoyl)-N-acetylglucosamine (R04567, EC 2.3.1.129). Catalysed by UDP-N-acetylglucosamine acyltransferase: lpxA (VS_2340).
(2) UDP-3-O-(3-hydroxytetradecanoyl)-N-acetylglucosamine => UDP-3-O-(3-hydroxytetradecanoyl)-D-glucosamine. UDP-3-O-(3-hydroxytetradecanoyl)-N-acetylglucosamine + H2O <=> UDP-3-O-(3-hydroxytetradecanoyl)-D-glucosamine + Acetate (R04587, EC 3.5.1.108). Catalysed by UDP-3-O-[3-hydroxymyristoyl] N-acetylglucosamine deacetylase: VS_0455.
(3) UDP-3-O-(3-hydroxytetradecanoyl)-D-glucosamine => UDP-2,3-bis(3-hydroxytetradecanoyl)glucosamine. UDP-3-O-(3-hydroxytetradecanoyl)-D-glucosamine + (3R)-3-Hydroxytetradecanoyl-[acyl-carrier protein] <=> UDP-2,3-bis(3-hydroxytetradecanoyl)glucosamine + Acyl-carrier protein (R04550, EC 2.3.1.191). Catalysed by UDP-3-O-[3-hydroxymyristoyl] glucosamine N-acyltransferase: VS_2342, VS_2588.
(4) UDP-2,3-bis(3-hydroxytetradecanoyl)glucosamine => Lipid X. UDP-2,3-bis(3-hydroxytetradecanoyl)glucosamine + H2O <=> UMP + Lipid X (R04549, EC 3.6.1.54). Catalysed by UDP-2,3-diacylglucosamine hydrolase: VS_2016.
(5) UDP-2,3-bis(3-hydroxytetradecanoyl)glucosamine + Lipid X => Lipid A disaccharide. UDP-2,3-bis(3-hydroxytetradecanoyl)glucosamine + Lipid X <=> UDP + Lipid A disaccharide (R04606, EC 2.4.1.182). Catalysed by lipid-A-disaccharide synthase: VS_2339.
(6) Lipid A disaccharide => 2,3,2'3'-Tetrakis(3-hydroxytetradecanoyl)-D-glucosaminyl-1,6-beta-D-glucosamine 1,4'-bisphosphate. ATP + Lipid A disaccharide <=> ADP + 2,3,2'3'-Tetrakis(3-hydroxytetradecanoyl)-D-glucosaminyl-1,6-beta-D-glucosamine 1,4'-bisphosphate (R04657, EC 2.7.1.130). Catalysed by tetraacyldisaccharide 4'-kinase: VS_2061.
(7) 2,3,2'3'-Tetrakis(3-hydroxytetradecanoyl)-D-glucosaminyl-1,6-beta-D-glucosamine 1,4'-bisphosphate => 3-Deoxy-D-manno-octulosonyl-lipid IV(A). 2,3,2'3'-Tetrakis(3-hydroxytetradecanoyl)-D-glucosaminyl-1,6-beta-D-glucosamine 1,4'-bisphosphate + CMP-3-deoxy-D-manno-octulosonate <=> 3-Deoxy-D-manno-octulosonyl-lipid IV(A) + CMP (R04658, EC 2.4.99.12). Catalysed by 3-deoxy-D-manno-octulosonic-acid transferase: waaA (VS_0189).
(8) 3-Deoxy-D-manno-octulosonyl-lipid IV(A) => KDO2-lipid IVA. 3-Deoxy-D-manno-octulosonyl-lipid IV(A) + CMP-3-deoxy-D-manno-octulosonate <=> KDO2-lipid IVA + CMP (R05074, EC 2.4.99.13). Catalysed by 3-deoxy-D-manno-octulosonic-acid transferase: waaA.
(9) KDO2-lipid IVA => Lauroyl-KDO2-lipid IV(A). Dodecanoyl-[acyl-carrier protein] + KDO2-lipid IVA <=> Lauroyl-KDO2-lipid IV(A) + Acyl-carrier protein (R05146, EC 2.3.1.241). Catalysed by Kdo2-lipid IVA lauroyltransferase/acyltransferase: VS_0179.
(10) Lauroyl-KDO2-lipid IV(A) => KDO2-lipid A. Tetradecanoyl-[acp] + Lauroyl-KDO2-lipid IV(A) <=> KDO2-lipid A + Acyl-carrier protein (R05075, EC 2.3.1.243). Catalysed by lauroyl-Kdo2-lipid IVA myristoyltransferase: WaaN (VS_0199).

Further reactions:
  1-Dephospho-KDO2-lipid A => 1-PEtN-KDO2-lipid A. Phosphatidylethanolamine + 1-Dephospho-KDO2-lipid A <=> Diacylglycerol + 1-PEtN-KDO2-lipid A (R12202, EC 2.7.8.43). Catalysed by lipid A ethanolaminephosphotransferase: VS_II0031.
  4'-Dephosphorylated 1-PEtN-KDO-lipid A => H. pylori KDO-lipid A. 4'-Dephosphorylated 1-PEtN-KDO-lipid A + H2O <=> H. pylori KDO-lipid A + (R)-3-(Tetradecanoyloxy)hexadecanoic acid (R12204, EC 3.1.1.-). Catalysed by lipid A 3-O-deacylase: VS_1051.
  3-Deoxy-D-manno-octulosonyl-lipid IV(A) => 4-O-Phospho-alpha-Kdo-(2->6)-lipid IVA. 3-Deoxy-D-manno-octulosonyl-lipid IV(A) + ATP <=> 4-O-Phospho-alpha-Kdo-(2->6)-lipid IVA + ADP (R09767, EC 2.7.1.166). Catalysed by 3-deoxy-D-manno-octulosonic acid kinase: waaP (VS_0192).
  (9Z)-Hexadec-9-enoyl-KDO2-lipid IV(A) => Palmitoleoyl-myristoyl-KDO2-lipid A. Tetradecanoyl-[acp] + (9Z)-Hexadec-9-enoyl-KDO2-lipid IV(A) <=> Palmitoleoyl-myristoyl-KDO2-lipid A + Acyl-carrier protein (R12197, EC 2.3.1.243). Catalysed by lauroyl-Kdo2-lipid IVA myristoyltransferase: WaaN.
  KDO2-lipid A => KDO2-lipid A 1-(2-aminoethyl diphosphate). Phosphatidylethanolamine + KDO2-lipid A <=> Diacylglycerol + KDO2-lipid A 1-(2-aminoethyl diphosphate) (R11555, EC 2.7.8.43). Catalysed by lipid A ethanolaminephosphotransferase: VS_II0031.
  KDO2-lipid A 1-(2-aminoethyl diphosphate) => KDO2-lipid A 1,4'-bis(2-aminoethyl diphosphate). Phosphatidylethanolamine + KDO2-lipid A 1-(2-aminoethyl diphosphate) <=> Diacylglycerol + KDO2-lipid A 1,4'-bis(2-aminoethyl diphosphate) (R11557, EC 2.7.8.43). Catalysed by lipid A ethanolaminephosphotransferase: VS_II0031.
  KDO2-lipid A => 3'-O-Deacylated KDO2-lipid A. KDO2-lipid A + H2O <=> 3'-O-Deacylated KDO2-lipid A + (R)-3-(Tetradecanoyloxy)tetradecanoic acid (R12196, EC 3.1.1.-). Catalysed by lipid A 3-O-deacylase: VS_1051.
  Octadecanoyl-[acyl-carrier protein] + H. pylori KDO2-lipid IVA <=> Stearoyl-KDO2-lipid IVA + Acyl-carrier protein (R12193, EC 2.3.1.-). Catalysed by Kdo2-lipid IVA lauroyltransferase/acyltransferase: VS_0179.
  3-Deoxy-D-manno-octulosonyl-lipid IV(A) + CMP-3-deoxy-D-manno-octulosonate <=> Di[3-deoxy-D-manno-octulosonyl]-lipid IV(A) + CMP (R06285, EC 2.4.99.13). Catalysed by 3-deoxy-D-manno-octulosonic-acid transferase: waaA.

Other genes on the map:
  waaF (VS_0188): ADP-heptose:LPS heptosyltransferase II [K02843; EC 2.4.99.24]
  VS_0193: putative LPS core biosynthesis-related protein: heptosyltransferase (waaQ, rgaQ) [K02849; EC 2.4.99.25]

Modules complete in this genome:
  KDO2-lipid A biosynthesis, Raetz pathway, LpxL-LpxM type (M00060)
